One subsystem of EMBL GEMs Actinomyces ruminicola KPR 7B, a genome-scale metabolic model of Actinomyces ruminicola KPR 7B: 9 reactions and 10 genes.
The model file names no subsystems; reactions are grouped by the subsystem or pathway that their identifiers have in BiGG, VMH, KEGG or MetaCyc, so a group may be only a fragment of its pathway.

1. D-serine dehydrogenase
   NADP+ + D-Serine <=> 2-Aminomalonate semialdehyde + H+ + NADPH  (cytosol)
   Genes: WP_092608490.1

2. L-serine dehydrogenase, EC 1.1.1.276
   NADP+ + L-Serine <=> 2-Aminomalonate semialdehyde + H+ + NADPH  (cytosol)
   Genes: WP_092608490.1

3. Glycerate kinase, EC 2.7.1.31
   ATP + (R)-Glycerate => D-Glycerate 2-phosphate + ADP + H+  (cytosol)
   Genes: WP_092610398.1

4. Phosphoglycerate dehydrogenase, EC 1.1.1.95
   3-Phospho-D-glycerate + NAD+ => 3-Phosphohydroxypyruvate + H+ + NADH  (cytosol)
   Genes: WP_092607345.1 or WP_092610507.1

5. Phosphoserine transaminase, EC 2.6.1.52
   3-Phosphohydroxypyruvate + L-Glutamate => 2-Oxoglutarate + O-Phospho-L-serine  (cytosol)
   Genes: WP_092607348.1

6. Phosphoserine phosphatase (L-serine), EC 3.1.3.3
   H2O + O-Phospho-L-serine => Phosphate + L-Serine  (cytosol)
   Genes: WP_092609827.1

7. Glycine hydroxymethyltransferase, reversible, EC 2.1.2.1
   L-Serine + 5,6,7,8-Tetrahydrofolate <=> Glycine + H2O + 5,10-Methylenetetrahydrofolate  (cytosol)
   Genes: WP_092534758.1

8. L-serine deaminase, EC 4.3.1.19
   L-Serine => Ammonium + Pyruvate  (cytosol)
   Genes: WP_092610900.1

9. L-threonine dehydrogenase, EC 1.1.1.103
   NAD+ + L-Threonine => L-2-Amino-3-oxobutanoate + H+ + NADH  (cytosol)
   Genes: WP_092610510.1 or WP_092611682.1

Subsystem: Glycine and Serine Metabolism